# Terpenoid backbone biosynthesis - Salicibibacter kimchii
KEGG pathway rue00900
Organism: Salicibibacter kimchii (Prokaryotes > Bacteria > Bacilli > Salicibibacter)
Genes are placed on KEGG's reference pathway by orthology. The organism may not use every step.
Only part of this genome's gene assignments is listed here.
Class: Metabolism > Metabolism of terpenoids and polyketides

[C5 isoprenoid biosynthesis, non-mevalonate pathway (module M00096, partly present)]
Step 1: D-Glyceraldehyde 3-phosphate + Pyruvate <=> 1-Deoxy-D-xylulose 5-phosphate. Pyruvate + D-Glyceraldehyde 3-phosphate <=> 1-Deoxy-D-xylulose 5-phosphate + CO2 (R05636, EC 2.2.1.7). Catalysed by 1-deoxy-D-xylulose-5-phosphate synthase: DT065_01345.
Step 2: 1-Deoxy-D-xylulose 5-phosphate => 2-C-Methyl-D-erythritol 4-phosphate. 2-C-Methyl-D-erythritol 4-phosphate + NADP+ <=> 1-Deoxy-D-xylulose 5-phosphate + NADPH + H+ (R05688, EC 1.1.1.267). Catalysed by 1-deoxy-D-xylulose-5-phosphate reductoisomerase: DT065_03120.
Step 3: 2-C-Methyl-D-erythritol 4-phosphate => 4-(Cytidine 5'-diphospho)-2-C-methyl-D-erythritol. 2-C-Methyl-D-erythritol 4-phosphate + CTP <=> 4-(Cytidine 5'-diphospho)-2-C-methyl-D-erythritol + Diphosphate (R05633, EC 2.7.7.60). Catalysed by 2-C-methyl-D-erythritol 4-phosphate cytidylyltransferase: ispD (DT065_11805).
Step 4: 4-(Cytidine 5'-diphospho)-2-C-methyl-D-erythritol => 2-Phospho-4-(cytidine 5'-diphospho)-2-C-methyl-D-erythritol. 4-(Cytidine 5'-diphospho)-2-C-methyl-D-erythritol + ATP <=> 2-Phospho-4-(cytidine 5'-diphospho)-2-C-methyl-D-erythritol + ADP (R05634, EC 2.7.1.148). Catalysed by 4-diphosphocytidyl-2-C-methyl-D-erythritol kinase: DT065_11485.
Step 5: 2-Phospho-4-(cytidine 5'-diphospho)-2-C-methyl-D-erythritol => 2-C-Methyl-D-erythritol 2,4-cyclodiphosphate. 2-Phospho-4-(cytidine 5'-diphospho)-2-C-methyl-D-erythritol <=> 2-C-Methyl-D-erythritol 2,4-cyclodiphosphate + CMP (R05637, EC 4.6.1.12). Catalysed by 2-C-methyl-D-erythritol 2,4-cyclodiphosphate synthase: DT065_11810.
Step 6: 2-C-Methyl-D-erythritol 2,4-cyclodiphosphate => 1-Hydroxy-2-methyl-2-butenyl 4-diphosphate. 2-C-Methyl-D-erythritol 2,4-cyclodiphosphate + 2 Reduced ferredoxin <=> 1-Hydroxy-2-methyl-2-butenyl 4-diphosphate + H2O + 2 Oxidized ferredoxin (R08689, EC 1.17.7.1). Catalysed by (E)-4-hydroxy-3-methylbut-2-enyl-diphosphate synthase: DT065_00885. Alternatively: 1-Hydroxy-2-methyl-2-butenyl 4-diphosphate + H2O + Oxidized flavodoxin <=> 2-C-Methyl-D-erythritol 2,4-cyclodiphosphate + Reduced flavodoxin (R10859, EC 1.17.7.3). Catalysed by (E)-4-hydroxy-3-methylbut-2-enyl-diphosphate synthase: DT065_00885.
Step 7: 1-Hydroxy-2-methyl-2-butenyl 4-diphosphate => Isopentenyl diphosphate. 1-Hydroxy-2-methyl-2-butenyl 4-diphosphate + 2 Reduced ferredoxin + 2 H+ <=> Isopentenyl diphosphate + 2 Oxidized ferredoxin + H2O (R05884, EC 1.17.7.4). Catalysed by 4-hydroxy-3-methylbut-2-en-1-yl diphosphate reductase: DT065_00835.
Step 8: Isopentenyl diphosphate <=> Dimethylallyl diphosphate. Reaction R01123.

[C10-C20 isoprenoid biosynthesis, bacteria (module M00364, partly present)]
Step 1: Dimethylallyl diphosphate + Isopentenyl diphosphate => Geranyl diphosphate. Dimethylallyl diphosphate + Isopentenyl diphosphate <=> Diphosphate + Geranyl diphosphate (R01658, EC 2.5.1.1). Catalysed by geranylgeranyl diphosphate synthase, type II: DT065_01340.
Step 2: Geranyl diphosphate + Isopentenyl diphosphate => trans,trans-Farnesyl diphosphate. Geranyl diphosphate + Isopentenyl diphosphate <=> Diphosphate + trans,trans-Farnesyl diphosphate (R02003, EC 2.5.1.10). Catalysed by geranylgeranyl diphosphate synthase, type II: DT065_01340.
Step 3: trans,trans-Farnesyl diphosphate + Isopentenyl diphosphate => Geranylgeranyl diphosphate. trans,trans-Farnesyl diphosphate + Isopentenyl diphosphate <=> Diphosphate + Geranylgeranyl diphosphate (R02061, EC 2.5.1.29). Catalysed by geranylgeranyl diphosphate synthase, type II: DT065_01340.

[Further reactions]
* Acetyl-CoA <=> Acetoacetyl-CoA. 2 Acetyl-CoA <=> CoA + Acetoacetyl-CoA (R00238, EC 2.3.1.9). Catalysed by acetyl-CoA C-acetyltransferase: DT065_03355, DT065_03605, DT065_04005, DT065_04570, DT065_04730, DT065_10505.
* trans-Anhydromevalonate 5-phosphate => Isopentenyl phosphate. trans-Anhydromevalonate 5-phosphate <=> Isopentenyl phosphate + CO2 (R12895, EC 4.1.1.126). Catalysed by flavin prenyltransferase: DT065_01850.
* 1-Hydroxy-2-methyl-2-butenyl 4-diphosphate => Dimethylallyl diphosphate. Dimethylallyl diphosphate + 2 Oxidized ferredoxin + H2O <=> 1-Hydroxy-2-methyl-2-butenyl 4-diphosphate + 2 Reduced ferredoxin + 2 H+ (R08210, EC 1.17.7.4). Catalysed by 4-hydroxy-3-methylbut-2-en-1-yl diphosphate reductase: DT065_00835.
* trans,trans-Farnesyl diphosphate => di-trans,poly-cis-Undecaprenyl diphosphate. trans,trans-Farnesyl diphosphate + 8 Isopentenyl diphosphate <=> di-trans,poly-cis-Undecaprenyl diphosphate + 8 Diphosphate (R06447, EC 2.5.1.31). Catalysed by undecaprenyl diphosphate synthase: DT065_03130.
* trans,trans-Farnesyl diphosphate => all-trans-Heptaprenyl diphosphate. trans,trans-Farnesyl diphosphate + 4 Isopentenyl diphosphate <=> all-trans-Heptaprenyl diphosphate + 4 Diphosphate (R09247, EC 2.5.1.30). Catalysed by heptaprenyl diphosphate synthase component 2: DT065_01860.
